Heparan sulfate biosynthesis in Penelope pileata

Class: Glycan metabolism. Proteins placed by automatic annotation (unreviewed entries).

Member: [heparan sulfate]-glucosamine N-sulfotransferase (EC 2.8.2.8). Genes: Ndst1 (PENPIL_R01775, A0A851NAN3)
  alpha-D-glucosaminyl-[heparan sulfate](n) + 3'-phosphoadenylyl sulfate = N-sulfo-alpha-D-glucosaminyl-[heparan sulfate](n) + adenosine 3',5'-bisphosphate + 2 H(+) [RHEA:21980]
Member: protein xylosyltransferase (EC 2.4.2.26). Genes: Xylt1 (PENPIL_R06285, A0A851N8A6), Xylt2 (PENPIL_R01905, A0A851NRX0)
  L-seryl-[protein] + UDP-alpha-D-xylose = 3-O-(beta-D-xylosyl)-L-seryl-[protein] + UDP + H(+) [RHEA:50192]
Other members. Genes: Ndst4 (PENPIL_R11663, A0A851NS34), Ndst2 (PENPIL_R05138, A0A851P727)
